Naphthalene degradation in Lentilactobacillus kisonensis DSM 19906 = JCM 15041
Subsystem of Lactobacillus kisonensis DSM 19906 = JCM 15041 (Tjmoutinho/Lactobacillus), a genome-scale metabolic model of Lentilactobacillus kisonensis DSM 19906 = JCM 15041. It holds 7 reactions and 11 genes.
The model file names no subsystems; reactions are grouped by the subsystem or pathway that their identifiers have in BiGG, VMH, KEGG or MetaCyc, so a group may be only a fragment of its pathway.

1. rxn04723 (rxn04723_c), EC 1.2.1.-
   H2O + NAD + 3-Methylsalicylaldehyde <-> NADH + 2 H+ + 3-Methylsalicylate  (cytosol)
   Genes: 1423766_._3_._peg_._3914

2. (2-naphthyl)methanol:NAD+ oxidoreductase (rxn04736_c), EC 1.1.1.1
   NAD + (2-Naphthyl)methanol <-> NADH + H+ + 2-Naphthaldehyde  (cytosol)
   Genes: 1423766_._3_._peg_._2309 or 1423766_._3_._peg_._2774 or 1423766_._3_._peg_._2775 or 1423766_._3_._peg_._298 or 1423766_._3_._peg_._3610 or 1423766_._3_._peg_._3611 or 1423766_._3_._peg_._3612 or 1423766_._3_._peg_._3760 or 1423766_._3_._peg_._3774 or 1423766_._3_._peg_._764

3. rxn04737 (rxn04737_c), EC 1.2.1.-
   H2O + NAD + 2-Naphthaldehyde <-> NADH + 2 H+ + 2-Naphthoic acid  (cytosol)
   Genes: 1423766_._3_._peg_._3914

4. salicylaldehyde:NAD+ oxidoreductase (rxn02107_c), EC 1.2.1.-, 1.2.1.65
   H2O + NAD + Salicylaldehyde <-> NADH + 2 H+ + SALC  (cytosol)
   Genes: 1423766_._3_._peg_._3914

5. 1-hydroxymethylnaphthalene:NAD+ oxidoreductase (rxn04726_c), EC 1.1.1.1
   NAD + 1-Naphthalenemethanol <-> NADH + H+ + 1-Naphthaldehyde  (cytosol)
   Genes: 1423766_._3_._peg_._2309 or 1423766_._3_._peg_._2774 or 1423766_._3_._peg_._2775 or 1423766_._3_._peg_._298 or 1423766_._3_._peg_._3610 or 1423766_._3_._peg_._3611 or 1423766_._3_._peg_._3612 or 1423766_._3_._peg_._3760 or 1423766_._3_._peg_._3774 or 1423766_._3_._peg_._764

6. rxn04727 (rxn04727_c), EC 1.2.1.-
   H2O + NAD + 1-Naphthaldehyde <-> NADH + 2 H+ + 1-Naphthoic acid  (cytosol)
   Genes: 1423766_._3_._peg_._3914

7. rxn04744 (rxn04744_c), EC 1.2.1.-
   H2O + NAD + 4-Hydroxymethylsalicylaldehyde <-> NADH + 2 H+ + 4-Hydroxymethylsalicylate  (cytosol)
   Genes: 1423766_._3_._peg_._3914